One subsystem of 1841481 (GEMsforTrophicLevels), a genome-scale metabolic model of Seriola lalandi dorsalis: 79 reactions and 63 genes.

reaction | equation | compartment | EC | gene rule | PMID
HMR_4681 | H+ + phenylalanine => CO2 + phenethylamine | cytosol | 4.1.1.28 | ddc | -
HMR_4682 | H2O + O2 + phenethylamine => H+ + H2O2 + NH3 + phenylacetaldehyde | cytosol | 1.4.3.4, 1.4.3.21 | LOC111649766 or aoc2 or aoc1 or maoa | -
HMR_4683 | H2O + NAD+ + phenylacetaldehyde => 2 H+ + NADH + phenylacetate | cytosol | 1.2.1.5, 1.2.1.39 | ENSSLDG00000007344 or LOC111665465 or aldh3b1 or aldh3a2b or aldh9a1b or aldh1a3 or aldh3b4 | 15230339
HMR_4686 | 2 H+ + NADPH + phenylacetate <=> H2O + NADP+ + phenylacetaldehyde | cytosol | 1.2.1.5 | ENSSLDG00000007344 or LOC111665465 or aldh3b1 or aldh3a2b or aldh9a1b or aldh1a3 or aldh3b4 | 17379813, 18621017
Formation of Tyraminium | H+ + NADPH + O2 + phenethylamine => H2O + NADP+ + tyramine | cytosol | - | - | 23683503
HMR_8535 | PAPS + tyramine => H+ + PAP + tyramine-O-sulfate | cytosol | 2.8.2.1 | LOC111667157 or LOC111667159 or ENSSLDG00000005295 or LOC111667176 or LOC111651360 or LOC111664175 or sult2st3 or LOC111652851 or sult5a1 | -
Formation of Dopamine | H+ + NADPH + O2 + tyramine => dopamine + H2O + NADP+ | cytosol | - | - | 23683503
HMR_7689 | dopamine + PAPS => dopamine-3-O-sulfate + H+ + PAP | cytosol | 2.8.2.1 | LOC111667157 or LOC111667159 or ENSSLDG00000005295 or LOC111667176 or LOC111651360 or LOC111664175 or sult2st3 or LOC111652851 or sult5a1 | -
Dopamine 4-O-Sulfotransferase | dopamine + PAPS => H+ + PAP + Dopamine 4-O-Sulphate | cytosol | 2.8.2.1 | LOC111667157 or LOC111667159 or ENSSLDG00000005295 or LOC111667176 or LOC111651360 or LOC111664175 or sult2st3 or LOC111652851 or sult5a1 | 23683503
Dopamine 4-O-Glucuronidation | dopamine + UDP-glucuronate => H+ + UDP + Dopamine-4-O-Glucuronide | cytosol | 2.4.1.17 | (chsy1 and chpf2) or csgalnact1a or LOC111645131 or csgalnact2 | 19116261
Dopamine 3-O-Glucuronidation | dopamine + UDP-glucuronate => H+ + UDP + Dopamine-3-O-Glucuronide | cytosol | 2.4.1.17 | (chsy1 and chpf2) or csgalnact1a or LOC111645131 or csgalnact2 | 23683503
Tyrosinase: Dopamine Oxidation | 2 dopamine + O2 => 2 dopamine-O-quinone + 2 H2O | cytosol | 1.14.18.1 | tyr or LOC111651624 | 10563835
Dopamine-O-Quinone Oxidase | dopamine-O-quinone + H2O2 => H2O + 6-Hydroxydopamine-Quinone | cytosol | - | - | 10563835
Dopamine-O-Quinone Cysteine Addition | cysteine + dopamine-O-quinone => 5-S-Cysteinyldopamine | cytosol | - | - | 9952424
HMR 4702 | homogentisate + NADPH + O2 => CO2 + gentisate aldehyde + H2O + NADP+ | cytosol | 4.1.1.- | - | -
HMR_4703 | gentisate aldehyde + H2O + NAD+ => 2,5-dihydroxybenzoate + 2 H+ + NADH | cytosol | 1.2.1.29 | aox6 | 11569919, 16143537
HMR_4704 | gentisate aldehyde + H2O + O2 => 2,5-dihydroxybenzoate + H+ + H2O2 | cytosol | 1.2.3.1 | aox6 | 11569919, 16143537
HMR_8094 | noradrenaline + PAPS => H+ + norepinephrine sulfate + PAP | cytosol | - | LOC111667157 or LOC111667159 or ENSSLDG00000005295 or LOC111667176 or LOC111651360 or LOC111664175 or sult2st3 or LOC111652851 or sult5a1 | -
HMR_8529 | H2O + methylamine + O2 => formaldehyde + H+ + H2O2 + NH3 | cytosol | 1.4.3.6, 1.4.3.21, 1.4.3.22 | aoc2 or aoc1 | -
HMR_3935 | formaldehyde + GSH <=> hydroxymethylglutathione | cytosol | 4.4.1.22 | hmgcl | -
HMR_8530 | formaldehyde + GSH + NAD+ <=> formylglutathione + H+ + NADH | cytosol | 1.1.1.1 | adhfe1 or ENSSLDG00000005847 or LOC111670222 or LOC111670219 or ENSSLDG00000009420 or LOC111648304 | -
HMR_8534 | PAPS + triiodothyronine => 3,5,3-triiodothyronine-4-sulfate + H+ + PAP | cytosol | 2.8.2.1 | LOC111667157 or LOC111667159 or ENSSLDG00000005295 or LOC111667176 or LOC111651360 or LOC111664175 or sult2st3 or LOC111652851 or sult5a1 | -
HMR_8537 | O2 + tetrahydrobiopterin + tyrosine => 4alpha-hydroxytetrahydrobiopterin + L-dopa | cytosol | 1.14.16.2 | th | -
HMR_8542 | 2 L-dopa + O2 => 2 H2O + 2 L-dopaquinone | cytosol | 1.14.18.1 | tyr or LOC111651624 | -
HMR_8541 | O2 + 2 tyrosine => 2 L-dopa | cytosol | 1.14.18.1 | tyr or LOC111651624 | -
HMR_8630 | 2 4-coumarate + O2 => 2 caffeate | cytosol | 1.14.18.1 | tyr or LOC111651624 | -
Methylamine Oxidase | H2O + methylamine + O2 => formaldehyde + H2O2 + NH4+ | cytosol | 1.4.3.6 | aoc2 or aoc1 | 11136547, 14715500, 9131641
Tyrosinase | 5,6-dihydroxyindole-2-carboxylate => Melanin | cytosol | - | LOC111665957 or tyrp1b | 9434945
Steryl-Sulfatase | H2O + 3,3-diiodo-L-thyronine-4-O-sulfate <=> H+ + sulfate + 3,3-diiodo-L-thyronine | Golgi apparatus | 3.1.6.2 | sts | 11861502, 2765556, 3988241, 7263841, 8767510
Steryl-Sulfatase | H2O + 3,5-diiodo-L-thyronine-4-O-sulfate <=> H+ + sulfate + 3,5-diiodo-L-thyronine | Golgi apparatus | 3.1.6.2 | sts | 11861502, 2765556, 3988241, 7263841, 8767510
Steryl-Sulfatase | H2O + 3-monoiodo-L-thyronine-4-O-sulfate <=> H+ + sulfate + 3-monoiodo-L-thyronine | Golgi apparatus | 3.1.6.2 | sts | 11861502, 2765556, 3988241, 7263841, 8767510
Steryl-Sulfatase | H2O + 3,3-diiodo-L-thyronine-4-O-sulfate <=> 3,3-diiodo-L-thyronine + H+ + sulfate | endoplasmic reticulum | 3.1.6.2 | sts | 11861502, 2765556, 3988241, 7263841, 8767510
Steryl-Sulfatase | H2O + 3,5-diiodo-L-thyronine-4-O-sulfate <=> 3,5-diiodo-L-thyronine + H+ + sulfate | endoplasmic reticulum | 3.1.6.2 | sts | 11861502, 2765556, 3988241, 7263841, 8767510
Steryl-Sulfatase | H2O + 3-monoiodo-L-thyronine-4-O-sulfate <=> 3-monoiodo-L-thyronine + H+ + sulfate | endoplasmic reticulum | 3.1.6.2 | sts | 11861502, 2765556, 3988241, 7263841, 8767510
Glucuronosyltransferase | UDP-glucuronate + 3,5,3,5-Tetraiodothyroacetate => H+ + UDP + 3,5,3,5-Tetraiodothyroacetate-Beta-D-Glucuronoside | cytosol | 2.4.1.17 | LOC111666533 or LOC111668760 | 3090812, 7364927, 8070342, 9633995
Glucuronosyltransferase | UDP-glucuronate + 3,5,3,5-Tetraiodothyroacetate => H+ + UDP + 3,5,3,5-Tetraiodothyroacetate-Beta-D-Glucuronoside | endoplasmic reticulum | 2.4.1.17 | ENSSLDG00000001681 or ENSSLDG00000001689 or LOC111659137 or LOC111659156 or LOC111666533 or ENSSLDG00000004309 or ENSSLDG00000007780 or LOC111663095 or ugt5g1 or ENSSLDG00000021500 or LOC111668760 or ENSSLDG00000023172 or ENSSLDG00000023178 or LOC111645698 | 3090812, 7364927, 8070342, 9633995
Glucuronosyltransferase | UDP-glucuronate + 3,3,5-Triiodothyroacetate => H+ + UDP + 3,3,5-Triiodothyroacetate-Beta-D-Glucuronoside | cytosol | 2.4.1.17 | LOC111666533 or LOC111668760 | 2229315, 8070342, 9633995
Glucuronosyltransferase | UDP-glucuronate + 3,3,5-Triiodothyroacetate => H+ + UDP + 3,3,5-Triiodothyroacetate-Beta-D-Glucuronoside | endoplasmic reticulum | 2.4.1.17 | ENSSLDG00000001681 or ENSSLDG00000001689 or LOC111659137 or LOC111659156 or LOC111666533 or ENSSLDG00000004309 or ENSSLDG00000007780 or LOC111663095 or ugt5g1 or ENSSLDG00000021500 or LOC111668760 or ENSSLDG00000023172 or ENSSLDG00000023178 or LOC111645698 | 2229315, 8070342, 9633995
Glucuronosyltransferase | UDP-glucuronate + 3,5,3-Triiodothyroacetate => H+ + UDP + 3,5,3-Triiodothyroacetate-Beta-D-Glucuronoside | cytosol | 2.4.1.17 | LOC111666533 or LOC111668760 | 2229315, 8070342, 9633995
Glucuronosyltransferase | UDP-glucuronate + 3,5,3-Triiodothyroacetate => H+ + UDP + 3,5,3-Triiodothyroacetate-Beta-D-Glucuronoside | endoplasmic reticulum | 2.4.1.17 | ENSSLDG00000001681 or ENSSLDG00000001689 or LOC111659137 or LOC111659156 or LOC111666533 or ENSSLDG00000004309 or ENSSLDG00000007780 or LOC111663095 or ugt5g1 or ENSSLDG00000021500 or LOC111668760 or ENSSLDG00000023172 or ENSSLDG00000023178 or LOC111645698 | 2229315, 8070342, 9633995
Glucuronosyltransferase | UDP-glucuronate + 3,5-Diiodothyroacetate => H+ + UDP + 3,5-Diiodothyroacetate-Beta-D-Glucuronoside | cytosol | 2.4.1.17 | LOC111666533 or LOC111668760 | 2627761, 7410532, 8070342, 9633995
Glucuronosyltransferase | UDP-glucuronate + 3,5-Diiodothyroacetate => H+ + UDP + 3,5-Diiodothyroacetate-Beta-D-Glucuronoside | endoplasmic reticulum | 2.4.1.17 | ENSSLDG00000001681 or ENSSLDG00000001689 or LOC111659137 or LOC111659156 or LOC111666533 or ENSSLDG00000004309 or ENSSLDG00000007780 or LOC111663095 or ugt5g1 or ENSSLDG00000021500 or LOC111668760 or ENSSLDG00000023172 or ENSSLDG00000023178 or LOC111645698 | 2627761, 7410532, 8070342, 9633995
Glutathione Transferase | GSH + L-dopaquinone <=> 5-S-glutathionyl-L-dopa | peroxisome | 2.5.1.18 | LOC111669838 | 10903891
Glutathione Transferase | GSH + adrenochrome <=> 5-S-glutathionyl-adrenochrome hydroquinone | peroxisome | 2.5.1.18 | LOC111669838 | 9038184, 9164836
Glutathione Transferase | GSH + noradrenochrome <=> 5-S-glutathionyl-noradrenochrome hydroquinone | peroxisome | 2.5.1.18 | LOC111669838 | 9038184, 9164836
Glutathione Transferase | GSH + L-dopachrome <=> 5-S-glutathionyl-dopachrome hydroquinone | peroxisome | 2.5.1.18 | LOC111669838 | 10903891
Glutathione Transferase | GSH + dopaminochrome <=> 5-S-glutathionyl-aminochrome reduced | peroxisome | 2.5.1.18 | LOC111669838 | 10783391, 12042665, 12618591, 12720545, 14742434, 1885604, 2034681, 2345169, 7587384, 7789971, 8276420, 8307579, 8473333, 8617495, 8703034, 9278457, 9396740, 9417084, 9480897, 9503014
Peroxidase | H2O2 + dopamine => 2 H2O + dopamine-O-quinone | lysosome | 1.11.1.7 | epx | 9164836
Peroxidase | H2O2 + dopamine => 2 H2O + dopamine-O-quinone | peroxisome | 1.11.1.7 | - | 9164836
Glutathione Transferase | GSH + dopamine-O-quinone <=> 5-S-glutathionyl-dopamine | peroxisome | 2.5.1.18 | LOC111669838 | 10903891, 9164836
Tyrosinase | O2 + hordenine => H2O + N,N-dimethyldopaminequinone | Golgi apparatus | 1.14.18.1 | tyr or LOC111651624 | 10620346
Tyrosinase | O2 + hordenine => H2O + N,N-dimethyldopaminequinone | lysosome | 1.14.18.1 | tyr or LOC111651624 | 10620346
Methionine Synthase | noradrenaline => 5 H+ + noradrenochrome | endoplasmic reticulum | 2.1.1.13 | - | -
Acetylation of Tyrosine | acetyl-CoA + tyrosine => CoA + H+ + N-Acetyl-Tyrosine | mitochondria | 2.3.1.1 | - | 7705801, 2507878, 11005799
Alternative Route for Formation of Succinylacetone, from Fumarylacetoacetate | fumarylacetoacetate + H+ + NADH => NAD+ + Succinyl-Acetoacetate | cytosol | - | - | 270706, 8790725, 12052898, 16448836, 7246125, 8776026
Alternative Route for Formation of Succinylacetone, from Succinyl-Acetoacetate | H+ + Succinyl-Acetoacetate => CO2 + Succinylacetone | cytosol | - | - | 270706, 8790725, 12052898, 16448836, 7246125, 8776026
Alternative Route for Formation of Succinylacetone, from Maleylacetoacetate | 4-maleylacetoacetate + H+ + NADH => NAD+ + Succinyl-Acetoacetate | cytosol | - | - | 270706, 8790725, 12052898, 16448836, 7246125, 8776026
Formation of Vanilpyruvic Acid from Vanilalanine | 3-O-methyldopa + AKG <=> glutamate + Vanilpyruvic Acid | cytosol | 2.6.1.2 | LOC111662882 or gpt | -
Formation of Vanil-Lactate | H+ + NADH + Vanilpyruvic Acid <=> NAD+ + Vanil-Lactate | cytosol | - | - | -
Acetylation of 3-Methoxy-Tyrosine | acetyl-CoA + 3-O-methyldopa => CoA + H+ + N-Acetylvanilalanine | mitochondria | - | - | -
3, 4-Dihydroxyphenylethanol:NADP+ Reductase | 3,4-dihydroxyphenylacetaldehyde + H+ + NADPH => NADP+ + 3,4-Dihydroxyphenylethanol | cytosol | 1.1.1.2 | akr1a1b | 10797558
Gamma-Glutamyltransferase | H2O + 5-S-glutathionyl-L-dopa <=> glutamate + 5-S-Cysteinylglycine Dopa | extracellular | 2.3.2.2 | ggt5b or ggt5a | 9195564
Cysteinylglycine Dipeptidase | H2O + 5-S-Cysteinylglycine Dopa => glycine + 5-S-cysteinyldopa | extracellular | - | - | 9195564
HMR_4685 | H2O + NAD+ + phenylacetaldehyde => 2 H+ + NADH + phenylacetate | mitochondria | 1.2.1.5, 1.2.1.39 | ENSSLDG00000007344 or LOC111665465 or aldh3b1 or aldh3a2b or aldh9a1b or aldh1a3 or aldh3b4 | 15230339
HMR_4687 | 2 H+ + NADPH + phenylacetate <=> H2O + NADP+ + phenylacetaldehyde | mitochondria | 1.2.1.5 | ENSSLDG00000007344 or LOC111665465 or aldh3b1 or aldh3a2b or aldh9a1b or aldh1a3 or aldh3b4 | 17379813, 18621017
HMR_6988 | 2 H+ + H2O2 + 2 iodide => 2 H2O + iodine | cytosol | 1.11.1.8 | tpo | -
HMR_8543 | 3-iodo-L-tyrosine + iodine => 3,5-diiodo-L-tyrosine + H+ + iodide | cytosol | 1.11.1.8 | tpo | -
HMR_8544 | iodine + tyrosine => 3-iodo-L-tyrosine + H+ + iodide | cytosol | 1.11.1.8 | tpo | -
HMR_8533 | 2 2-carboxy-2,3-dihydro-5,6-dihydroxyindole + O2 => 2 H2O + 2 L-dopachrome | cytosol | 1.14.18.1 | tyr or LOC111651624 | -
HMR_9733 | H+ + L-dopachrome => CO2 + 5,6-dihydroxyindole | cytosol | - | - | -
HMR_9734 | O2 + 2 5,6-dihydroxyindole => 2 H2O + 2 indole-5,6-quinone | cytosol | 1.14.18.1 | tyr or LOC111651624 | -
HMR_8540 | 5,6-dihydroxyindole-2-carboxylate + O2 + indole-5,6-quinone => H2O + eumelanin | cytosol | - | - | -
RE3198 | H+ + L-dopachrome + NADH <=> 2-carboxy-2,3-dihydro-5,6-dihydroxyindole + NAD+ | cytosol | - | - | 11744399
L-Dopachrome Decarboxylation | H+ + L-dopachrome => CO2 + dopaminochrome | cytosol | - | - | 23683503
2, 3-Dihydro-1H-Indole-5, 6-Dione Tautomerization | 2,3-Dihydro-1H-Indole-5,6-Dione <=> dopaminochrome | cytosol | - | - | -
Tyrosinase: 5, 6-Dihydroxyindole Oxygen Oxidoreductase | 2 dopaminochrome + O2 => 2 H2O + 2 indole-5,6-quinone | cytosol | 1.14.18.1 | tyr or LOC111651624 | 24548101
Leukoaminochrome Autoxidation | leukoaminochrome + O2 => H2O2 + 2,3-Dihydro-1H-Indole-5,6-Dione | cytosol | - | - | 22966478
Dt-Diaphorase: NADP Quinone Oxireductase | H+ + NADPH + 2,3-Dihydro-1H-Indole-5,6-Dione => leukoaminochrome + NADP+ | cytosol | - | LOC111662186 | 22966478
Dt-Diaphorase: NAD Quinone Oxireductase | H+ + NADH + 2,3-Dihydro-1H-Indole-5,6-Dione => leukoaminochrome + NAD+ | cytosol | - | LOC111662186 | 22966478

Genes: hmgcl, ddc, LOC111649766, aoc2, aoc1, maoa, ENSSLDG00000007344, LOC111665465, aldh3b1, aldh3a2b, aldh9a1b, aldh1a3, aldh3b4, aox6, tpo, LOC111667157, LOC111667159, ENSSLDG00000005295, LOC111667176, LOC111651360, LOC111664175, sult2st3, LOC111652851, sult5a1, adhfe1, ENSSLDG00000005847, LOC111670222, LOC111670219, ENSSLDG00000009420, LOC111648304, tyr, LOC111651624, th, LOC111665957, tyrp1b, sts, LOC111666533, LOC111668760, ENSSLDG00000001681, ENSSLDG00000001689, LOC111659137, LOC111659156, ENSSLDG00000004309, ENSSLDG00000007780, LOC111663095, ugt5g1, ENSSLDG00000021500, ENSSLDG00000023172, ENSSLDG00000023178, LOC111645698, LOC111669838, epx, LOC111662882, gpt, chsy1, chpf2, csgalnact1a, LOC111645131, csgalnact2, akr1a1b, ggt5b, ggt5a, LOC111662186

Subsystem: Tyrosine metabolism